Glutamine biosynthesis in Sutterella megalosphaeroides 6FBBBH3

Genome GCF_003609995.1 (Betaproteobacteria); 2 of 6 orthologous groups present.

- GlnA, Glutamine synthetase (COG0174; EC 6.3.1.2): S6FBBBH3_RS02790 (WP_120176323.1, 470 aa)
  L-glutamate + NH4(+) + ATP = L-glutamine + ADP + phosphate + H(+)
- GltD, NADPH-dependent glutamate synthase small chain (COG0493; EC 1.4.1.13): S6FBBBH3_RS01320 (WP_170143794.1, 540 aa), S6FBBBH3_RS04080 (WP_120176539.1, 791 aa), S6FBBBH3_RS08490 (WP_120177335.1, 671 aa)
  2 L-glutamate + NADP(+) = L-glutamine + 2-oxoglutarate + NADPH + H(+)
Not found in this genome: GdhA (COG0334), GltB1 (COG0067), GltB2 (COG0069), GltB3 (COG0070)
